MapMan bin: Phytohormone action > auxin > conjugation and degradation > SAM dependent carboxyl methyltransferase (IAMT1)
Species: Pisum sativum
Database: MapMan bin assignment (PLAZA 5.0)
Identifier: 11.2.3.3
Parent bin: Phytohormone action > auxin > conjugation and degradation

Genes assigned to this bin (2):
- Psat0s1327g0040
- Psat2g009960
